Organism: Zea mays
Source: PlantRegMap (part 1 of 3)
Method: promoter scan with the factor's binding motif, no further support

Genes with the motif in their promoter (4764):
GRMZM5G800211, AC235534.1_FG007, GRMZM2G004445, GRMZM2G464754, GRMZM2G113917, GRMZM2G174430, GRMZM2G165098, GRMZM2G060464, GRMZM2G106250, GRMZM2G088861, GRMZM2G099340, AC234515.1_FG003, GRMZM2G506905, GRMZM2G154532, GRMZM2G315150, GRMZM2G001342, GRMZM2G097434, GRMZM2G145262, GRMZM2G078373, GRMZM2G342649, GRMZM2G067456, GRMZM2G107226, GRMZM2G081794, GRMZM2G118378, AC205362.4_FG002,
GRMZM2G336789, GRMZM2G080380, GRMZM2G352627, GRMZM2G470862, GRMZM2G017269, GRMZM2G102915, GRMZM2G089673, GRMZM2G089409, GRMZM2G048836, GRMZM2G026189, GRMZM2G475505, GRMZM2G000127, GRMZM2G322385, GRMZM2G122335, GRMZM2G139786, GRMZM5G842306, GRMZM2G040175, GRMZM5G832565, GRMZM2G101271, GRMZM5G883759, GRMZM5G821392, GRMZM2G316775, GRMZM2G124644, GRMZM2G473511, GRMZM2G356256,
GRMZM5G894110, GRMZM2G324544, GRMZM2G174570, GRMZM2G115049, GRMZM2G136016, GRMZM2G410567, GRMZM2G137029, GRMZM2G145579, GRMZM2G590450, GRMZM2G097820, GRMZM2G157157, GRMZM2G399218, GRMZM2G030768, GRMZM2G701596, GRMZM2G148411, GRMZM2G047370, GRMZM2G126218, GRMZM2G005643, GRMZM2G064328, AC197699.3_FG006, GRMZM2G127720, GRMZM2G090779, GRMZM2G051917, GRMZM2G140837, GRMZM2G090100,
AC203332.3_FG001, AC210280.4_FG002, GRMZM2G137338, GRMZM2G408963, GRMZM2G475882, AC208113.3_FG009, GRMZM2G128432, GRMZM2G168017, AC191541.4_FG005, GRMZM2G137495, GRMZM2G395749, GRMZM2G144146, GRMZM2G307470, dhar3, GRMZM2G059207, GRMZM2G008403, GRMZM2G094935, GRMZM2G361688, GRMZM2G070521, GRMZM2G159119, GRMZM2G354338, GRMZM2G158721, GRMZM2G163224, GRMZM5G864407, GRMZM2G015804,
CPPS2, GRMZM2G702749, GRMZM2G005732, GRMZM5G848182, GRMZM5G861269, GRMZM2G172695, GRMZM2G492768, GRMZM2G346113, GRMZM2G160834, GRMZM5G877275, GRMZM2G009387, GRMZM2G329229, GRMZM2G163572, GRMZM2G104730, GRMZM2G088140, GRMZM2G104955, GRMZM2G017586, GRMZM5G886835, GRMZM2G002225, GRMZM2G407249, GRMZM2G060505, GRMZM2G531699, GRMZM2G361164, GRMZM2G005433, GRMZM2G119720,
GRMZM2G094543, GRMZM2G096252, GRMZM2G002104, AC195957.3_FG003, GRMZM2G060967, GRMZM2G073275, GRMZM2G090647, GRMZM2G141774, GRMZM2G382785, GRMZM2G150838, GRMZM2G097106, GRMZM2G123309, GRMZM2G002818, GRMZM2G180650, GRMZM2G045171, GRMZM2G441632, AC208082.3_FG008, GRMZM2G140352, GRMZM2G064949, GRMZM2G035557, GRMZM2G013663, GRMZM2G104673, GRMZM2G069316, GRMZM2G334419, GRMZM2G135909,
GRMZM2G400489, GRMZM5G843434, AC205155.3_FG001, GRMZM2G079962, GRMZM2G169562, GRMZM2G180988, GRMZM2G162670, GRMZM2G178398, AC202989.3_FG007, GRMZM2G074331, GRMZM2G095695, GRMZM2G052166, GRMZM5G805387, GRMZM2G513713, GRMZM2G033544, GRMZM2G155738, GRMZM2G082032, GRMZM2G120938, GRMZM2G095287, GRMZM2G056056, GRMZM2G104747, GRMZM2G041963, GRMZM2G036905, GRMZM2G351921, GRMZM2G027232,
GRMZM2G120091, GRMZM2G026833, AC149475.2_FG002, GRMZM2G138429, GRMZM2G410990, GRMZM2G061990, GRMZM2G021055, GRMZM2G074032, GRMZM2G062129, GRMZM2G166413, GRMZM2G052509, GRMZM2G047021, GRMZM2G162748, GRMZM2G124963, GRMZM2G393988, GRMZM2G031981, GRMZM2G133070, GRMZM2G031210, GRMZM2G113340, GRMZM2G015708, GRMZM2G000268, GRMZM2G167318, GRMZM2G083347, GRMZM2G031952, GRMZM2G013986,
GRMZM2G180811, GRMZM2G017847, GRMZM2G168002, GRMZM2G074138, GRMZM2G462750, GRMZM2G419739, GRMZM2G076526, GRMZM2G027462, GRMZM2G056145, GRMZM5G810058, GRMZM2G406268, GRMZM2G088974, AC197705.4_FG004, GRMZM5G826465, GRMZM2G076989, GRMZM2G542847, GRMZM2G018707, GRMZM2G174675, GRMZM5G875277, GRMZM2G035338, GRMZM2G025356, GRMZM2G150201, GRMZM2G154366, GRMZM2G130651, GRMZM2G054277,
GRMZM5G858524, GRMZM2G002199, AC208308.3_FG003, GRMZM2G120652, GRMZM2G702747, GRMZM2G033352, GRMZM2G075124, GRMZM2G127034, GRMZM6G933659, GRMZM2G051403, GRMZM2G003853, GRMZM2G341379, GRMZM2G024444, GRMZM2G495234, GRMZM2G072065, GRMZM2G019171, GRMZM2G058528, GRMZM2G308628, AC185217.3_FG004, GRMZM2G472696, GRMZM2G150726, GRMZM2G106241, GRMZM2G177715, GRMZM2G052423, GRMZM2G030511,
GRMZM2G180122, GRMZM2G397044, GRMZM5G878754, GRMZM2G311905, GRMZM5G844605, GRMZM2G106985, GRMZM2G136971, GRMZM2G105608, GRMZM2G018553, GRMZM2G110076, GRMZM2G005365, GRMZM2G108016, GRMZM2G115905, GRMZM2G091578, GRMZM2G409771, GRMZM2G479110, GRMZM2G141848, GRMZM2G091782, GRMZM2G027665, GRMZM5G821869, GRMZM2G080247, GRMZM2G121308, GRMZM2G113409, GRMZM2G389462, GRMZM2G324378,
GRMZM2G014618, GRMZM2G035282, GRMZM2G426591, GRMZM2G030542, GRMZM2G051002, GRMZM2G502940, GRMZM2G066538, GRMZM2G120175, GRMZM2G433333, GRMZM2G339781, GRMZM2G123870, GRMZM2G131815, GRMZM5G812860, GRMZM2G132303, GRMZM2G071249, GRMZM2G164134, GRMZM2G114033, GRMZM2G097719, GRMZM2G339117, GRMZM2G312146, GRMZM2G018062, GRMZM2G066388, GRMZM2G027393, AC182617.3_FG001, GRMZM2G134067,
GRMZM5G811084, GRMZM2G133483, GRMZM2G109515, GRMZM2G029058, GRMZM2G141992, GRMZM2G384327, GRMZM2G157043, GRMZM2G067176, GRMZM2G145258, GRMZM2G306771, GRMZM2G700158, GRMZM2G008095, GRMZM2G126853, GRMZM2G159660, GRMZM2G000052, GRMZM2G178663, GRMZM2G355319, GRMZM2G010871, GRMZM2G159744, AC209973.3_FG001, GRMZM2G054821, GRMZM2G313656, GRMZM2G009045, GRMZM2G396541, GRMZM2G116086,
GRMZM2G082544, GRMZM2G115637, GRMZM2G099207, GRMZM2G016480, GRMZM2G072894, GRMZM2G021095, GRMZM5G818983, GRMZM2G043813, GRMZM2G035476, GRMZM2G107815, GRMZM2G094452, GRMZM2G370026, AC187887.3_FG008, GRMZM2G093346, GRMZM2G012064, GRMZM2G074844, GRMZM2G382413, GRMZM2G148940, GRMZM2G703274, GRMZM2G441144, GRMZM2G322641, GRMZM2G346693, GRMZM2G077662, GRMZM2G356718, GRMZM2G165815,
GRMZM2G087212, GRMZM2G125832, GRMZM2G009368, AC212323.4_FG007, GRMZM5G867733, GRMZM2G354190, AC195874.2_FG002, GRMZM2G361242, GRMZM2G149704, GRMZM2G139840, GRMZM2G017647, GRMZM5G853305, GRMZM5G830881, GRMZM2G062031, GRMZM2G170253, AC185655.3_FG004, GRMZM2G310158, GRMZM2G463462, GRMZM2G046058, GRMZM2G104339, GRMZM2G062657, GRMZM2G062260, GRMZM2G127949, GRMZM2G546060, GRMZM2G323679,
GRMZM2G027023, GRMZM2G046574, GRMZM2G093606, GRMZM2G475952, GRMZM2G028190, AC208406.3_FG004, GRMZM2G056645, GRMZM2G067388, GRMZM2G070659, GRMZM2G159777, GRMZM2G004583, AC207254.3_FG005, GRMZM2G385641, GRMZM2G072669, GRMZM2G181153, GRMZM2G113373, GRMZM2G142111, GRMZM5G836222, GRMZM2G324423, GRMZM2G020548, GRMZM2G036409, GRMZM2G045834, GRMZM2G117458, GRMZM2G306412, GRMZM2G159924,
GRMZM2G359038, GRMZM2G337190, GRMZM2G162382, GRMZM2G077553, GRMZM2G068455, GRMZM2G363437, GRMZM2G122476, GRMZM2G151651, GRMZM2G034153, GRMZM2G054621, GRMZM2G465333, GRMZM2G135547, GRMZM2G092916, GRMZM5G849149, GRMZM5G833389, GRMZM5G846057, GRMZM2G161611, GRMZM2G067462, GRMZM2G062752, GRMZM2G156729, GRMZM2G130943, GRMZM2G362848, GRMZM2G064005, GRMZM2G001911, GRMZM2G388148,
GRMZM2G034807, GRMZM2G702235, GRMZM2G405170, GRMZM2G157332, GRMZM2G351577, GRMZM2G115772, GRMZM2G127537, GRMZM2G022088, GRMZM2G141834, GRMZM2G139522, GRMZM2G168957, AC190788.2_FG005, UGT708A6, GRMZM2G152688, GRMZM2G123625, GRMZM2G431309, GRMZM2G098058, AC200739.5_FG001, GRMZM2G156129, GRMZM2G070881, GRMZM2G046590, GRMZM2G009538, GRMZM2G147596, GRMZM2G112830, GRMZM2G092018,
GRMZM5G841053, GRMZM6G194106, GRMZM2G450659, AC216793.3_FG008, GRMZM2G440882, GRMZM2G115162, GRMZM2G175861, GRMZM2G042881, GRMZM2G362785, GRMZM6G219311, GRMZM5G818812, GRMZM2G122569, GRMZM2G168371, GRMZM2G123486, AC185478.4_FG007, GRMZM2G160452, GRMZM2G041729, GRMZM2G379167, GRMZM2G030805, AC203359.3_FG001, GRMZM2G146541, GRMZM2G103108, GRMZM2G165622, GRMZM2G137215, GRMZM2G045507,
GRMZM2G703826, GRMZM2G043348, GRMZM2G128215, GRMZM2G002124, GRMZM2G341058, GRMZM2G091811, GRMZM2G038833, GRMZM2G152123, GRMZM2G149836, GRMZM2G120362, GRMZM5G862817, GRMZM2G403964, GRMZM2G129083, GRMZM2G076468, GRMZM2G414813, AC191692.3_FG001, GRMZM2G023204, GRMZM2G107163, sbp16, AC215690.3_FG002, GRMZM2G117401, GRMZM2G063841, GRMZM2G472372, GRMZM2G122706, GRMZM2G092648,
GRMZM2G105604, GRMZM2G161566, AC202707.3_FG002, GRMZM5G870099, CNR3, GRMZM2G018984, GRMZM2G069025, AC209015.3_FG004, GRMZM2G158093, GRMZM2G172485, GRMZM2G055807, GRMZM2G151418, GRMZM2G046743, GRMZM2G417523, GRMZM2G084498, GRMZM2G451756, GRMZM2G117836, GRMZM2G111593, GRMZM2G086285, GRMZM2G167356, GRMZM2G166931, GRMZM2G169341, GRMZM2G149943, GRMZM2G064948, GRMZM2G012901,
GRMZM2G137468, GRMZM2G311811, GRMZM2G081144, AC210809.4_FG006, AC198982.3_FG006, MIR166h, GRMZM5G832362, GRMZM2G128907, GRMZM2G162184, GRMZM2G081192, GRMZM2G074280, GRMZM2G018020, GRMZM2G153206, GRMZM2G333775, GRMZM2G080959, GRMZM2G059689, AC193606.2_FG005, GRMZM2G029219, GRMZM2G147026, GRMZM5G813903, GRMZM2G529822, GRMZM2G017386, GRMZM2G099002, AC166636.1_FG008, GRMZM2G020040,
GRMZM2G112242, GRMZM2G406651, GRMZM2G126096, GRMZM2G084684, GRMZM2G015648, GRMZM2G343024, GRMZM2G063322, GRMZM5G817283, GRMZM2G139683, AO2, GRMZM2G127230, GRMZM2G115914, GRMZM5G843174, GRMZM2G153706, AC190665.3_FG006, GRMZM2G129058, GRMZM2G139038, GRMZM2G159950, GRMZM2G386944, GRMZM2G412423, GRMZM2G072780, GRMZM2G084046, GRMZM2G113506, GRMZM5G839924, GRMZM2G040209,
GRMZM2G107854, GRMZM2G023982, GRMZM2G114126, GRMZM2G042479, GRMZM2G416809, GRMZM2G128971, GRMZM5G815323, GRMZM2G180704, GRMZM2G346406, GRMZM2G154725, GRMZM2G129146, GRMZM2G361115, AC204271.3_FG003, GRMZM2G400175, GRMZM2G045462, GRMZM5G857724, GRMZM2G058402, GRMZM2G039399, GRMZM5G829955, GRMZM2G481194, GRMZM2G149323, GRMZM5G830457, GRMZM5G845339, GRMZM2G127591, GRMZM2G098129,
GRMZM2G059165, GRMZM2G168829, GRMZM2G457339, GRMZM2G131708, GRMZM2G088880, GRMZM2G047431, GRMZM2G424625, GRMZM2G154890, GRMZM2G068316, GRMZM2G031993, GRMZM2G046681, GRMZM2G159811, GRMZM2G081907, AC187843.3_FG010, AC177837.3_FG002, GRMZM2G140901, GRMZM2G124053, GRMZM2G171163, GRMZM2G110473, GRMZM2G094586, GRMZM2G072231, GRMZM2G011915, GRMZM2G116427, GRMZM2G159094, GRMZM2G096367,
GRMZM5G861357, GRMZM2G082203, AC233882.1_FG005, GRMZM2G168629, GRMZM2G337815, GRMZM2G337229, GRMZM2G167520, GRMZM2G009103, AC212231.3_FG003, GRMZM2G075943, GRMZM2G363169, GRMZM2G117226, GRMZM2G137387, GRMZM2G125175, GRMZM2G006424, GRMZM2G070381, MIR394b, GRMZM2G039408, GRMZM2G068091, GRMZM2G079850, GRMZM2G438007, GRMZM2G069772, GRMZM2G348509, GRMZM2G443939, GRMZM2G077082,
GRMZM2G156019, GRMZM2G027166, GRMZM5G856084, GRMZM2G158021, GRMZM2G359127, GRMZM2G476636, GRMZM2G355773, GRMZM2G475732, GRMZM2G143788, GRMZM2G060991, GRMZM5G840560, GRMZM2G149265, GRMZM2G134480, GRMZM2G155217, GRMZM2G440003, GRMZM2G043182, GRMZM5G814159, GRMZM5G856011, GRMZM2G042889, GRMZM2G013555, GRMZM2G457262, GRMZM2G112429, GRMZM2G177997, GRMZM2G414827, GRMZM2G164224,
GRMZM2G065073, GRMZM2G345991, GRMZM2G375302, GRMZM2G132875, GRMZM5G858310, MIR2118d, GRMZM2G386525, GRMZM2G104024, GRMZM2G171333, GRMZM2G122584, GRMZM5G802354, GRMZM2G128549, GRMZM2G095778, GRMZM5G845736, GRMZM2G001334, GRMZM2G123537, GRMZM2G052006, GRMZM2G171478, GRMZM2G111201, GRMZM2G173674, GRMZM2G105641, GRMZM2G576641, GRMZM5G840265, GRMZM2G450424, GRMZM5G870278,
GRMZM2G128616, GRMZM2G133129, GRMZM2G097683, GRMZM2G438814, GRMZM2G023748, GRMZM2G127138, GRMZM2G422171, GRMZM2G397684, GRMZM2G078946, GRMZM2G343351, GRMZM2G046355, GRMZM2G021530, GRMZM2G178371, GRMZM2G432390, GRMZM2G403669, GRMZM2G020826, GRMZM2G149224, AC213463.3_FG007, GRMZM2G112015, GRMZM2G042723, GRMZM2G085035, GRMZM2G113995, GRMZM2G011071, GRMZM2G448161, AC225308.2_FG005,
GRMZM2G085320, GRMZM2G429000, GRMZM2G028648, GRMZM2G340933, GRMZM2G010740, GRMZM2G165208, GRMZM2G432560, GRMZM2G032218, GRMZM2G006399, GRMZM2G097573, GRMZM2G165945, AC197118.3_FG005, GRMZM2G007327, GRMZM2G125092, GRMZM2G411079, GRMZM2G460096, GRMZM2G017868, GRMZM2G002548, GRMZM2G178847, GRMZM2G007834, GRMZM2G016827, GRMZM2G011919, GRMZM2G131749, GRMZM2G113682, GRMZM2G448174,
GRMZM2G096604, GRMZM2G392737, GRMZM2G010196, GRMZM2G055970, GRMZM2G051675, GRMZM2G174860, GRMZM2G010714, GRMZM2G131319, GRMZM2G311969, GRMZM2G153615, GRMZM2G080034, GRMZM5G867996, GRMZM2G042143, GRMZM2G133121, GRMZM5G845175, GRMZM2G167933, GRMZM2G080450, GRMZM2G064701, GRMZM2G427729, GRMZM2G123519, GRMZM2G093622, GRMZM2G402653, GRMZM2G337425, GRMZM2G423567, GRMZM2G131378,
GRMZM2G061537, GRMZM2G034622, GRMZM2G171179, GRMZM2G123876, GRMZM2G440529, GRMZM2G361993, GRMZM2G140082, GRMZM2G116919, GRMZM2G031125, GRMZM2G113260, GRMZM2G047577, GRMZM2G125557, GRMZM2G325693, GRMZM2G473250, GRMZM2G307404, GRMZM2G007969, GRMZM2G066862, GRMZM5G822401, GRMZM2G145500, GRMZM2G106092, GRMZM2G078711, GRMZM2G173928, GRMZM2G129031, GRMZM5G820301, GRMZM2G458581,
GRMZM2G105019, GRMZM2G148057, GRMZM2G128016, GRMZM2G108976, GRMZM2G459000, GRMZM2G000686, GRMZM2G048537, GRMZM2G092154, AC212449.4_FG006, MIR159d, GRMZM2G391908, GRMZM2G149994, GRMZM2G170760, GRMZM2G368765, GRMZM2G365736, GRMZM2G463633, GRMZM2G155991, GRMZM2G091774, GRMZM2G163841, GRMZM2G092001, GRMZM2G448710, GRMZM2G129208, AC203294.3_FG008, GRMZM2G039532, GRMZM2G704444,
GRMZM2G100336, GRMZM2G094500, GRMZM2G703561, GRMZM2G365197, GRMZM2G042078, GRMZM2G105869, GRMZM2G039278, GRMZM2G067053, GRMZM2G029527, GRMZM2G001699, AC212769.3_FG004, GRMZM2G102912, GRMZM2G062076, GRMZM2G331833, GRMZM2G055629, GRMZM2G127948, AC186691.4_FG006, GRMZM2G108861, GRMZM2G127841, GRMZM2G087692, GRMZM2G375159, GRMZM2G304575, GRMZM2G557158, GRMZM2G325118, GRMZM2G004959,
GRMZM2G702100, GRMZM2G131205, GRMZM2G480451, AC226235.2_FG003, AC226243.1_FG003, AC155352.2_FG001, GRMZM2G077293, GRMZM2G424020, AC197377.3_FG001, AC218092.3_FG003, GRMZM2G300916, GRMZM2G088132, GRMZM2G075496, GRMZM5G828487, AC205544.3_FG004, GRMZM5G816779, CNR1, GRMZM2G071264, GRMZM2G361652, GRMZM2G074735, GRMZM2G125494, GRMZM2G081571, GRMZM2G383673, GRMZM2G116908, GRMZM2G140932,
GRMZM2G097511, GRMZM2G027183, GRMZM2G328500, GRMZM2G481261, GRMZM2G356128, GRMZM2G054130, GRMZM2G112798, GRMZM2G020302, GRMZM2G087259, GRMZM2G051984, GRMZM2G143443, GRMZM2G375002, GRMZM2G157354, GRMZM2G121458, GRMZM2G079143, GRMZM2G048591, GRMZM2G038217, GRMZM2G064168, GRMZM2G174619, GRMZM2G101584, GRMZM2G402262, GRMZM2G001405, GRMZM2G424873, GRMZM2G030116, GRMZM2G314364,
GRMZM2G421493, GRMZM5G828460, GRMZM2G115000, GRMZM2G101446, GRMZM2G164527, GRMZM2G119999, GRMZM2G120833, GRMZM2G162677, GRMZM2G075247, GRMZM5G819302, GRMZM2G180232, GRMZM2G104125, GRMZM2G006565, GRMZM2G046009, GRMZM5G843484, GRMZM2G110851, GRMZM2G150674, GRMZM2G146463, GRMZM2G386261, GRMZM2G111706, GRMZM2G165220, GRMZM2G310795, GRMZM2G155312, GRMZM2G032597, GRMZM2G359185,
GRMZM2G302245, GRMZM5G853905, GRMZM2G177491, GRMZM2G017388, GRMZM2G110328, GRMZM2G063850, GRMZM2G067303, GRMZM2G030769, GRMZM2G012942, GRMZM5G831142, GRMZM2G700262, GRMZM2G181522, GRMZM2G125386, GRMZM2G005996, GRMZM2G450376, GRMZM2G347978, GRMZM2G000801, GRMZM2G022606, GRMZM2G109776, GRMZM5G866758, GRMZM2G459063, GRMZM2G036902, GRMZM2G078022, GRMZM2G154580, COAC2,
GRMZM2G097628, GRMZM2G701066, GRMZM2G072054, GRMZM2G425127, GRMZM2G121776, GRMZM2G124317, GRMZM2G517408, GRMZM5G801531, GRMZM2G083398, GRMZM2G052619, GRMZM2G307823, GRMZM2G079653, GRMZM2G426275, GRMZM5G836162, GRMZM2G092244, GRMZM2G111472, GRMZM2G096365, GRMZM2G166665, AC209898.2_FG004, GRMZM5G800835, GRMZM2G176217, GRMZM2G049510, GRMZM2G050481, GRMZM2G049866, GRMZM2G432738,
GRMZM2G101760, GRMZM2G367768, GRMZM2G114844, GRMZM2G064336, GRMZM2G474555, GRMZM2G425719, AC194273.3_FG007, GRMZM2G125482, GRMZM2G017709, GRMZM2G017634, GRMZM2G012404, GRMZM2G167212, GRMZM2G061527, GRMZM2G087326, GRMZM2G400907, GRMZM2G014091, GRMZM2G051896, GRMZM2G154489, GRMZM6G704070, AC194481.3_FG002, GRMZM2G071196, GRMZM6G029838, GRMZM2G590027, GRMZM2G362883, GRMZM2G566400,
GRMZM2G410766, GRMZM2G149775, GRMZM2G308619, GRMZM2G145840, GRMZM2G105801, GRMZM2G029780, AC206156.3_FG003, GRMZM2G341918, GRMZM2G366647, GRMZM2G700321, GRMZM2G078756, GRMZM2G045467, GRMZM2G152888, GRMZM2G102189, GRMZM2G011006, GRMZM2G431156, GRMZM2G100086, AC200045.3_FG006, GRMZM2G430780, GRMZM2G702476, GRMZM2G485304, GRMZM2G327051, GRMZM2G368388, GRMZM2G442658, GRMZM5G822677,
GRMZM2G082484, GRMZM2G103266, AC203159.3_FG009, GRMZM2G329901, GRMZM2G310362, GRMZM2G080390, GRMZM2G083394, GRMZM2G317450, GRMZM2G132227, GRMZM2G047486, GRMZM2G155086, GRMZM2G078648, GRMZM2G129935, GRMZM2G105750, pht2, GRMZM2G013890, GRMZM2G079625, GRMZM2G034639, GRMZM2G139369, GRMZM2G070693, GRMZM2G040161, GRMZM2G472638, GRMZM2G344895, AC231180.2_FG006, GRMZM2G156765,
GRMZM2G334857, GRMZM2G008865, GRMZM2G045714, GRMZM2G323943, GRMZM2G374973, GRMZM2G536644, GRMZM2G157202, GRMZM2G171660, GRMZM2G108767, GRMZM2G063880, GRMZM2G327907, GRMZM2G061184, GRMZM2G124566, GRMZM2G045854, GRMZM2G137326, GRMZM2G086648, GRMZM2G064744, GRMZM2G170299, GRMZM2G004041, GRMZM2G152553, GRMZM2G477325, GRMZM2G079389, GRMZM2G038916, GRMZM2G039776, GRMZM5G853479,
AC212394.4_FG006, GRMZM2G025648, GRMZM5G832248, GRMZM2G063025, GRMZM2G054123, GRMZM5G881172, GRMZM2G172891, GRMZM2G115855, GRMZM2G105827, GRMZM2G560444, GRMZM2G059167, GRMZM2G058398, GRMZM2G064330, GRMZM2G051012, GRMZM2G045135, GRMZM2G356529, GRMZM2G448142, AC199571.3_FG003, GRMZM2G010142, GRMZM2G433908, GRMZM2G368041, GRMZM2G038303, GRMZM2G146553, GRMZM2G104925, GRMZM2G095826,
GRMZM2G310321, GRMZM2G142011, GRMZM2G051626, GRMZM2G068586, GRMZM2G137558, GRMZM2G075459, GRMZM2G135588, GRMZM2G104833, GRMZM2G301848, GRMZM2G077562, GRMZM2G132095, GRMZM2G089365, GRMZM2G057176, GRMZM2G142924, GRMZM2G046474, GRMZM2G103841, AC210211.3_FG006, GRMZM5G874717, GRMZM2G166987, AF546187.1_FG007, GRMZM2G034862, GRMZM2G049495, GRMZM2G092481, GRMZM2G454039, GRMZM2G112594,
GRMZM2G402092, GRMZM2G036759, GRMZM2G162672, GRMZM2G395853, GRMZM2G703644, GRMZM2G152751, GRMZM5G890815, GRMZM2G066578, GRMZM2G145024, GRMZM2G429714, GRMZM2G080355, AC195135.3_FG002, GRMZM2G550865, GRMZM2G048430, GRMZM2G449123, GRMZM2G154278, GRMZM2G175797, GRMZM2G447791, GRMZM2G127893, GRMZM2G452189, GRMZM2G425559, GRMZM2G089806, GRMZM5G883855, GRMZM2G038394, GRMZM2G073192,
GRMZM2G002100, GRMZM2G038542, GRMZM2G174114, GRMZM2G568537, GRMZM2G453320, GRMZM2G703466, GRMZM2G062199, GRMZM2G093121, GRMZM2G424075, GRMZM5G898792, GRMZM2G357683, GRMZM5G874736, GRMZM2G125352, GRMZM2G467159, GRMZM2G318635, GRMZM2G152451, GRMZM2G108057, GRMZM2G143588, GRMZM2G177019, GRMZM2G361986, GRMZM2G422938, GRMZM2G019386, GRMZM2G703354, GRMZM2G060054, GRMZM2G177005,
GRMZM2G319955, GRMZM2G061897, AC198700.2_FG004, GRMZM2G456626, GRMZM2G100120, GRMZM2G144188, GRMZM2G030556, GRMZM2G171430, GRMZM2G064584, GRMZM5G836332, GRMZM2G173579, GRMZM2G423229, GRMZM2G151205, GRMZM2G004414, GRMZM2G113902, GRMZM2G108265, GRMZM2G038291, GRMZM2G048257, GRMZM2G111679, AC187802.3_FG008, GRMZM2G041048, GRMZM2G103672, GRMZM2G003607, GRMZM2G023291, GRMZM2G172442,
GRMZM2G141785, GRMZM2G178038, GRMZM2G048910, GRMZM2G104481, GRMZM2G124921, AC186309.3_FG002, GRMZM2G110141, GRMZM2G399858, GRMZM2G172710, GRMZM2G005939, GRMZM2G181251, GRMZM2G015692, GRMZM2G164359, GRMZM2G436707, GRMZM5G868730, GRMZM2G128922, GRMZM2G339091, GRMZM2G176307, GRMZM2G053531, GRMZM2G067964, GRMZM2G148648, GRMZM2G113619, GRMZM2G151983, GRMZM2G147856, GRMZM2G176129,
GRMZM2G098420, GRMZM2G101689, GRMZM2G102838, GRMZM2G012148, GRMZM2G177770, GRMZM2G090226, GRMZM2G159389, GRMZM2G055282, GRMZM2G395679, GRMZM2G141353, GRMZM2G088482, GRMZM2G133968, GRMZM2G392076, GRMZM2G062565, GRMZM2G125487, GRMZM2G132028, GRMZM2G170843, GRMZM2G035933, GRMZM2G106356, GRMZM2G117677, GRMZM2G177982, AC214771.3_FG003, GRMZM2G071986, GRMZM2G138676, GRMZM2G580853,
GRMZM2G446052, GRMZM2G004131, AC185605.3_FG003, GRMZM2G021433, GRMZM2G032551, GRMZM2G090070, GRMZM2G162250, GRMZM2G049759, GRMZM2G470984, GRMZM2G146599, GRMZM2G005170, GRMZM6G112751, GRMZM2G149481, GRMZM2G165601, GRMZM2G331253, GRMZM2G098912, GRMZM2G028452, GRMZM2G479340, GRMZM2G400718, GRMZM2G148796, GRMZM2G165129, GRMZM2G008326, GRMZM2G027098, GRMZM2G450233, GRMZM2G301647,
GRMZM2G431306, GRMZM2G123107, GRMZM5G802403, GRMZM2G317738, GRMZM2G085078, AC201891.3_FG001, GRMZM2G033694, GRMZM2G058128, GRMZM2G101527, GRMZM2G063949, GRMZM2G027016, GRMZM2G024615, GRMZM2G152477, GRMZM2G030173, GRMZM5G871936, GRMZM2G039870, GRMZM2G474407, GRMZM2G179658, GRMZM2G054931, GRMZM2G109561, GRMZM2G546081, GRMZM2G129114, GRMZM2G477683, AC195174.2_FG007, GRMZM2G473976,
GRMZM2G022651, GRMZM2G367330, GRMZM2G316781, GRMZM2G418135, GRMZM2G403407, GRMZM2G128219, GRMZM2G001243, GRMZM2G008209, GRMZM2G132903, GRMZM2G044044, GRMZM2G107651, GRMZM2G169690, GRMZM2G107718, GRMZM2G477681, GRMZM2G171723, GRMZM2G315862, GRMZM2G145870, GRMZM2G044771, GRMZM2G095899, GRMZM2G075023, GRMZM2G029912, GRMZM2G127104, AC208201.3_FG001, GRMZM2G030165, GRMZM2G040664,
GRMZM5G806839, GRMZM2G025531, GRMZM2G300944, GRMZM2G138003, GRMZM2G060918, AC233871.1_FG003, AC208895.3_FG001, GRMZM2G130505, GRMZM2G564181, GRMZM2G029530, GRMZM2G109299, GRMZM2G057637, GRMZM2G324640, GRMZM2G149372, GRMZM2G043238, GRMZM2G169648, GRMZM2G321239, GRMZM2G147373, GRMZM2G054354, GRMZM2G023667, GRMZM2G180575, AC206582.2_FG002, GRMZM2G002898, GRMZM2G063082, GRMZM5G812270,
GRMZM2G107239, GRMZM2G158136, GRMZM2G072223, GRMZM2G031331, GRMZM2G399484, GRMZM2G570109, GRMZM2G152919, GRMZM2G042602, GRMZM2G083961, GRMZM2G067985, GRMZM2G057237, GRMZM2G351417, GRMZM2G146514, GRMZM5G834605, GRMZM2G457699, GRMZM2G036918, GRMZM2G094100, GRMZM2G011222, GRMZM2G356439, GRMZM2G180384, GRMZM2G082677, GRMZM2G128986, GRMZM2G131473, GRMZM2G169931, GRMZM2G016370,
GRMZM2G162709, GRMZM5G836378, GRMZM2G143102, GRMZM5G815171, GRMZM2G113697, GRMZM2G028604, GRMZM2G171383, GRMZM2G003762, GRMZM2G469414, GRMZM2G130053, GRMZM2G078638, GRMZM2G170915, GRMZM2G099745, GRMZM2G069905, GRMZM2G156620, GRMZM2G078090, GRMZM2G369284, GRMZM2G171559, GRMZM2G041258, GRMZM2G308650, GRMZM5G856598, GRMZM2G431030, GRMZM2G084885, GRMZM5G820822, GRMZM2G074323,
GRMZM5G866989, GRMZM2G017077, GRMZM2G364877, GRMZM2G148539, GRMZM2G089159, GRMZM2G138421, GRMZM2G378019, GRMZM2G134930, GRMZM2G134134, GRMZM2G003182, GRMZM2G158758, GRMZM2G031625, GRMZM2G480903, GRMZM2G088653, GRMZM2G025906, GRMZM2G036282, GRMZM5G884229, GRMZM2G019898, GRMZM5G821346, GRMZM2G575766, GRMZM2G057823, GRMZM2G028905, GRMZM2G009913, GRMZM2G124061, GRMZM2G146283,
AC209206.3_FG011, GRMZM5G879665, GRMZM2G148387, GRMZM2G050875, GRMZM2G061398, GRMZM2G028389, GRMZM2G328224, GRMZM2G386276, GRMZM2G135374, GRMZM2G115615, GRMZM2G016259, GRMZM2G356839, GRMZM2G173770, GRMZM2G093038, GRMZM2G008232, GRMZM2G423137, AC234149.1_FG002, GRMZM2G036991, GRMZM2G451300, GRMZM2G111917, GRMZM2G352428, GRMZM2G314692, GRMZM2G122076, GRMZM2G150468, GRMZM2G103785,
GRMZM2G449479, GRMZM2G021035, GRMZM2G096422, GRMZM2G072117, GRMZM2G019771, GRMZM2G130724, GRMZM2G380195, GRMZM2G320703, GRMZM2G351941, GRMZM2G089029, GRMZM2G430623, GRMZM2G405272, GRMZM5G848268, GRMZM2G461279, GRMZM2G062761, GRMZM2G410797, MIR396h, GRMZM2G154422, GRMZM5G847599, GRMZM2G054564, GRMZM5G888934, GRMZM2G701576, GRMZM2G164542, GRMZM2G080176, GRMZM2G352159,
GRMZM2G176280, GRMZM2G142379, GRMZM2G053023, GRMZM2G130728, GRMZM2G113056, GRMZM5G858880, GRMZM2G474194, GRMZM2G145370, GRMZM5G844045, GRMZM2G020450, GRMZM2G078757, GRMZM2G093096, AC155496.2_FG009, GRMZM5G893912, GRMZM2G322490, GRMZM2G456769, GRMZM2G112278, GRMZM2G330526, GRMZM2G077106, GRMZM2G021865, AC234148.1_FG001, GRMZM2G439337, GRMZM2G400382, GRMZM2G021459, GRMZM2G431524,
GRMZM2G158147, GRMZM2G121840, GRMZM2G076597, GRMZM2G465806, GRMZM2G074611, GRMZM2G409627, GRMZM2G420870, GRMZM2G040296, GRMZM2G051491, GRMZM2G058032, AC193464.3_FG001, AC202959.3_FG001, GRMZM2G306597, GRMZM2G009326, GRMZM2G000254, GRMZM2G094959, GRMZM2G703158, GRMZM5G869530, GRMZM2G436710, GRMZM2G130877, GRMZM2G081829, GRMZM2G111309, GRMZM5G825707, GRMZM2G021319, GRMZM2G135095,
GRMZM5G851394, GRMZM2G054468, GRMZM2G167554, GRMZM5G800033, GRMZM2G016362, GRMZM2G115013, GRMZM2G142334, GRMZM2G703832, GRMZM2G070047, GRMZM2G323672, GRMZM2G701688, GRMZM2G531804, GRMZM2G156006, GRMZM2G305640, GRMZM2G371795, AC214503.3_FG003, GRMZM2G301172, GRMZM2G339699, GRMZM5G859440, GRMZM2G045404, GRMZM2G053929, AC149828.2_FG004, GRMZM2G124078, GRMZM2G118355, GRMZM2G700565,
GRMZM2G018441, GRMZM2G427319, GRMZM2G140867, GRMZM6G685663, GRMZM2G109674, GRMZM2G069737, GRMZM2G174716, GRMZM5G827496, GRMZM2G057491, GRMZM2G449763, GRMZM2G701600, GRMZM2G070448, GRMZM2G055219, GRMZM2G163426, GRMZM2G057778, GRMZM2G099648, GRMZM2G463738, GRMZM2G429035, GRMZM5G822137, GRMZM2G125206, GRMZM2G175818, GRMZM2G048403, GRMZM2G002361, GRMZM2G124239, GRMZM2G064885,
GRMZM2G178346, GRMZM2G432662, GRMZM2G005126, GRMZM5G843537, GRMZM2G463167, GRMZM2G104649, GRMZM2G034929, GRMZM2G071475, GRMZM2G051247, GRMZM2G004880, GRMZM2G034385, GRMZM2G396482, GRMZM2G324860, GRMZM2G056929, GRMZM2G049536, GRMZM2G130953, GRMZM2G703834, GRMZM2G090792, AC200228.4_FG001, GRMZM5G858249, GRMZM2G158555, GRMZM2G144282, GRMZM2G427486, GRMZM2G481353, GRMZM2G040020

Regulon: GRMZM2G140694 targets
Family: Dof
